Pathway: Glycerophospholipid metabolism - Bacteroides intestinalis
KEGG pathway bis00564
Organism: Bacteroides intestinalis (Prokaryotes > Bacteria > Bacteroidota > Bacteroides)
Genes are placed on KEGG's reference pathway by orthology. The organism may not use every step.
Class: Metabolism > Lipid metabolism

Phosphatidylethanolamine (PE) biosynthesis, PA => PS => PE (module M00093, complete in this genome):
1) Phosphatidate => CDP-diacylglycerol. CTP + Phosphatidate <=> Diphosphate + CDP-diacylglycerol (R01799, EC 2.7.7.41). Catalysed by phosphatidate cytidylyltransferase: DXK01_009445.
2) CDP-diacylglycerol => Phosphatidylserine. CDP-diacylglycerol + L-Serine <=> CMP + Phosphatidylserine (R01800, EC 2.7.8.8). Catalysed by CDP-diacylglycerol---serine O-phosphatidyltransferase: pssA (DXK01_009110).
3) Phosphatidylserine => Phosphatidylethanolamine. Phosphatidylserine <=> Phosphatidylethanolamine + CO2 (R02055, EC 4.1.1.65). Catalysed by phosphatidylserine decarboxylase: DXK01_009115.

Further reactions:
  1,2-Diacyl-sn-glycerol => Phosphatidate. ATP + 1,2-Diacyl-sn-glycerol <=> ADP + Phosphatidate (R02240, EC 2.7.1.107). Catalysed by diacylglycerol kinase (ATP): DXK01_016965; diacylglycerol kinase (ATP): DXK01_010900.
  sn-Glycero-3-phosphocholine => sn-Glycerol 3-phosphate + Choline. sn-Glycero-3-phosphocholine + H2O <=> Choline + sn-Glycerol 3-phosphate (R01030, EC 3.1.4.46). Catalysed by glycerophosphoryl diester phosphodiesterase: DXK01_015400, DXK01_018995.
  sn-Glycerol 3-phosphate <=> Glycerone phosphate. sn-Glycerol 3-phosphate + NAD+ <=> Glycerone phosphate + NADH + H+ (R00842, EC 1.1.1.94). Catalysed by glycerol-3-phosphate dehydrogenase (NAD(P)+): DXK01_000040.
  1-Acyl-sn-glycerol 3-phosphate => Phosphatidate. Phosphatidate + CoA <=> 1-Acyl-sn-glycerol 3-phosphate + Acyl-CoA (R02241, EC 2.3.1.51). Catalysed by 1-acyl-sn-glycerol-3-phosphate acyltransferase: DXK01_019795.
  Glycerone phosphate => sn-Glycerol 1-phosphate. sn-Glycerol 1-phosphate + NAD+ <=> Glycerone phosphate + NADH + H+ (R05679, EC 1.1.1.261). Catalysed by glycerol-1-phosphate dehydrogenase [NAD(P)+]: DXK01_017100.
  Glycerone phosphate => sn-Glycerol 1-phosphate. sn-Glycerol 1-phosphate + NADP+ <=> Glycerone phosphate + NADPH + H+ (R05680, EC 1.1.1.261). Catalysed by glycerol-1-phosphate dehydrogenase [NAD(P)+]: DXK01_017100.
  sn-Glycerol 3-phosphate <=> Glycerone phosphate. sn-Glycerol 3-phosphate + NADP+ <=> Glycerone phosphate + NADPH + H+ (R00844, EC 1.1.1.94). Catalysed by glycerol-3-phosphate dehydrogenase (NAD(P)+): DXK01_000040.
  sn-Glycero-3-phosphoethanolamine => Ethanolamine + sn-Glycerol 3-phosphate. sn-Glycero-3-phosphoethanolamine + H2O <=> Ethanolamine + sn-Glycerol 3-phosphate (R01470, EC 3.1.4.46). Catalysed by glycerophosphoryl diester phosphodiesterase: DXK01_015400, DXK01_018995.
  CDP-diacylglycerol => Phosphatidylglycerophosphate. CDP-diacylglycerol + sn-Glycerol 3-phosphate <=> CMP + Phosphatidylglycerophosphate (R01801, EC 2.7.8.5). Catalysed by CDP-diacylglycerol---glycerol-3-phosphate 3-phosphatidyltransferase: DXK01_019925.
  Phosphatidylglycerophosphate => Phosphatidylglycerol. Phosphatidylglycerophosphate + H2O <=> Phosphatidylglycerol + Orthophosphate (R02029, EC 3.1.3.27). Catalysed by phosphatidylglycerophosphatase A: DXK01_019935.
  Phosphatidylglycerol => Cardiolipin. 2 Phosphatidylglycerol <=> Cardiolipin + Glycerol (R07390, EC 2.7.8.-). Catalysed by cardiolipin synthase A/B: cls (DXK01_022070), cls (DXK01_009325).

Modules complete in this genome:
  Phosphatidylethanolamine (PE) biosynthesis, PA => PS => PE (M00093)
